Chorismate biosynthesis in Quisquiliibacterium transsilvanicum

Class: Metabolic intermediate biosynthesis. Proteins placed by automatic annotation (unreviewed entries).

Sub-pathway: chorismate from D-erythrose 4-phosphate and phosphoenolpyruvate
Step 1 of 7: 3-deoxy-7-phosphoheptulonate synthase (EC 2.5.1.54). Genes: HNQ70_001579 (A0A7W8HGC7), HNQ70_001476 (A0A7W8M7Y2)
  D-erythrose 4-phosphate + phosphoenolpyruvate + H2O = 7-phospho-2-dehydro-3-deoxy-D-arabino-heptonate + phosphate [RHEA:14717]
Step 2 of 7: 3-dehydroquinate synthase (EC 4.2.3.4). Genes: aroB (HNQ70_001855, A0A7W8HII7)
  7-phospho-2-dehydro-3-deoxy-D-arabino-heptonate = 3-dehydroquinate + phosphate [RHEA:21968]
Step 3 of 7: 3-dehydroquinate dehydratase (EC 4.2.1.10). Genes: aroQ (HNQ70_001638, A0A7W8HHY5)
  3-dehydroquinate = 3-dehydroshikimate + H2O [RHEA:21096]
Step 4 of 7: shikimate dehydrogenase (NADP(+)) (EC 1.1.1.25). Genes: aroE (HNQ70_001630, A0A7W8HI28)
  shikimate + NADP(+) = 3-dehydroshikimate + NADPH + H(+) [RHEA:17737]
Step 5 of 7: shikimate kinase (EC 2.7.1.71). Genes: aroK (HNQ70_001856, A0A7W8HGY6), aroK (HNQ70_002203, A0A7W8M9K8)
  shikimate + ATP = 3-phosphoshikimate + ADP + H(+) [RHEA:13121]
Step 6 of 7: 3-phosphoshikimate 1-carboxyvinyltransferase (EC 2.5.1.19). Genes: aroA (HNQ70_000716, A0A7W8HF63)
  3-phosphoshikimate + phosphoenolpyruvate = 5-O-(1-carboxyvinyl)-3-phosphoshikimate + phosphate [RHEA:21256]
Step 7 of 7: chorismate synthase (EC 4.2.3.5). Genes: aroC (HNQ70_001267, A0A7W8HG16)
  5-O-(1-carboxyvinyl)-3-phosphoshikimate = chorismate + phosphate [RHEA:21020]
